# Protein biosynthesis > organelle machinery > mitochondrial ribosome biogenesis > large ribosomal subunit proteome > component uL6m

Organism: Lotus japonicus
Source: MapMan bin assignment (MapMan store resource 543)

Genes assigned to this bin (3):
- lotjagi2g1v0322400
- lotjagi6g1v0283300
- lotjagi2g1v0322700

Identifier: 17.6.1.2.6
Parent bin: Protein biosynthesis > organelle machinery > mitochondrial ribosome biogenesis > large ribosomal subunit proteome
